Glycosylphosphatidylinositol-anchor biosynthesis in Fusarium poae

Class: Glycolipid biosynthesis. Proteins placed by automatic annotation (unreviewed entries).

Other members. Genes: FPOA_10509 (A0A1B8AE73), FPOA_11150 (A0A1B8AG17), FPOA_11407 (A0A1B8AGN0), FPOA_11554 (A0A1B8AH47), FPOA_07375 (A0A1B8AK98), FPOA_07211 (A0A1B8AKL6), FPOA_07306 (A0A1B8AKZ4), FPOA_08693 (A0A1B8APQ8), FPOA_04222 (A0A1B8ATI6), FPOA_05963 (A0A1B8AY78), FPOA_00706 (A0A1B8B1Z4), FPOA_00698 (A0A1B8B217), FPOA_00846 (A0A1B8B2G9), FPOA_01956 (A0A1B8B5M6), FPOA_02499 (A0A1B8B757), FPOA_03155 (A0A1B8B931)
